Cholesterol metabolism in Fregata magnificens

Class: Steroid metabolism. Proteins placed by automatic annotation (unreviewed entries).

Member: glucosylceramidase (EC 3.2.1.45); galactosylceramidase (EC 3.2.1.46). Genes: Gba_0 (FREMAG_R06020, A0A850W0T9)
  a beta-D-glucosyl-(1<->1')-N-acylsphing-4-enine + H2O = an N-acylsphing-4-enine + D-glucose [RHEA:13269]
  a beta-D-glucosyl-(1<->1')-N-acylsphing-4-enine + cholesterol = cholesteryl 3-beta-D-glucoside + an N-acylsphing-4-enine [RHEA:58264]
  a beta-D-galactosyl-(1<->1')-N-acylsphing-4-enine + H2O = D-galactose + an N-acylsphing-4-enine [RHEA:14297]
  cholesteryl 3-beta-D-glucoside + H2O = cholesterol + D-glucose [RHEA:11956]
  1-(beta-D-galactosyl)-N-dodecanoylsphing-4-enine + cholesterol = cholesteryl 3-beta-D-galactoside + N-dodecanoylsphing-4-enine [RHEA:70255]
  a beta-D-galactosyl-(1<->1')-N-acylsphing-4-enine + cholesterol = cholesteryl 3-beta-D-galactoside + an N-acylsphing-4-enine [RHEA:70235]
  beta-D-glucosyl-N-(9Z-octadecenoyl)-sphing-4E-enine + cholesterol = N-(9Z-octadecenoyl)-sphing-4-enine + cholesteryl 3-beta-D-glucoside [RHEA:58324]
  beta-D-glucosyl-N-octanoylsphing-4E-enine + cholesterol = N-octanoylsphing-4-enine + cholesteryl 3-beta-D-glucoside [RHEA:70303]
  beta-D-glucosyl-(1<->1')-N-(15Z-tetracosenoyl)-sphing-4-enine + cholesterol = N-(15Z-tetracosenoyl)-sphing-4-enine + cholesteryl 3-beta-D-glucoside [RHEA:70315]
  a beta-D-xylosyl-(1<->1')-N-acylsphing-4-enine + cholesterol = cholesteryl 3-beta-D-xyloside + an N-acylsphing-4-enine [RHEA:70239]
  beta-D-glucosyl-N-dodecanoylsphing-4-enine + cholesterol = N-dodecanoylsphing-4-enine + cholesteryl 3-beta-D-glucoside [RHEA:70307]
  beta-D-xylosyl-(1<->1')-N-(9Z-octadecenoyl)-sphing-4-enine + cholesterol = cholesteryl 3-beta-D-xyloside + N-(9Z-octadecenoyl)-sphing-4-enine [RHEA:70251]
  beta-D-glucosyl-(1<->1)-N-octadecanoylsphing-4-enine + cholesterol = cholesteryl 3-beta-D-glucoside + N-octadecanoylsphing-4-enine [RHEA:70311]
Member: glucosylceramidase (EC 3.2.1.45); galactosylceramidase (EC 3.2.1.46). Genes: Gba_4 (FREMAG_R08310, A0A850WGJ1)
  a beta-D-glucosyl-(1<->1')-N-acylsphing-4-enine + H2O = an N-acylsphing-4-enine + D-glucose [RHEA:13269]
  a beta-D-glucosyl-(1<->1')-N-acylsphing-4-enine + cholesterol = cholesteryl 3-beta-D-glucoside + an N-acylsphing-4-enine [RHEA:58264]
  1-(beta-D-galactosyl)-N-dodecanoylsphing-4-enine + cholesterol = cholesteryl 3-beta-D-galactoside + N-dodecanoylsphing-4-enine [RHEA:70255]
  a beta-D-galactosyl-(1<->1')-N-acylsphing-4-enine + cholesterol = cholesteryl 3-beta-D-galactoside + an N-acylsphing-4-enine [RHEA:70235]
  cholesteryl 3-beta-D-glucoside + H2O = cholesterol + D-glucose [RHEA:11956]
  a beta-D-galactosyl-(1<->1')-N-acylsphing-4-enine + H2O = D-galactose + an N-acylsphing-4-enine [RHEA:14297]
  beta-D-glucosyl-N-(9Z-octadecenoyl)-sphing-4E-enine + cholesterol = N-(9Z-octadecenoyl)-sphing-4-enine + cholesteryl 3-beta-D-glucoside [RHEA:58324]
  beta-D-glucosyl-N-dodecanoylsphing-4-enine + cholesterol = N-dodecanoylsphing-4-enine + cholesteryl 3-beta-D-glucoside [RHEA:70307]
  beta-D-glucosyl-(1<->1)-N-octadecanoylsphing-4-enine + cholesterol = cholesteryl 3-beta-D-glucoside + N-octadecanoylsphing-4-enine [RHEA:70311]
  beta-D-glucosyl-N-octanoylsphing-4E-enine + cholesterol = N-octanoylsphing-4-enine + cholesteryl 3-beta-D-glucoside [RHEA:70303]
  beta-D-glucosyl-(1<->1')-N-(15Z-tetracosenoyl)-sphing-4-enine + cholesterol = N-(15Z-tetracosenoyl)-sphing-4-enine + cholesteryl 3-beta-D-glucoside [RHEA:70315]
  a beta-D-xylosyl-(1<->1')-N-acylsphing-4-enine + cholesterol = cholesteryl 3-beta-D-xyloside + an N-acylsphing-4-enine [RHEA:70239]
  beta-D-xylosyl-(1<->1')-N-(9Z-octadecenoyl)-sphing-4-enine + cholesterol = cholesteryl 3-beta-D-xyloside + N-(9Z-octadecenoyl)-sphing-4-enine [RHEA:70251]
Member: glucosylceramidase (EC 3.2.1.45); galactosylceramidase (EC 3.2.1.46). Genes: Gba_3 (FREMAG_R13379, A0A850WFZ8)
  a beta-D-glucosyl-(1<->1')-N-acylsphing-4-enine + H2O = an N-acylsphing-4-enine + D-glucose [RHEA:13269]
  1-(beta-D-galactosyl)-N-dodecanoylsphing-4-enine + cholesterol = cholesteryl 3-beta-D-galactoside + N-dodecanoylsphing-4-enine [RHEA:70255]
  a beta-D-galactosyl-(1<->1')-N-acylsphing-4-enine + H2O = D-galactose + an N-acylsphing-4-enine [RHEA:14297]
  a beta-D-glucosyl-(1<->1')-N-acylsphing-4-enine + cholesterol = cholesteryl 3-beta-D-glucoside + an N-acylsphing-4-enine [RHEA:58264]
  beta-D-glucosyl-N-(9Z-octadecenoyl)-sphing-4E-enine + cholesterol = N-(9Z-octadecenoyl)-sphing-4-enine + cholesteryl 3-beta-D-glucoside [RHEA:58324]
  cholesteryl 3-beta-D-glucoside + H2O = cholesterol + D-glucose [RHEA:11956]
  a beta-D-galactosyl-(1<->1')-N-acylsphing-4-enine + cholesterol = cholesteryl 3-beta-D-galactoside + an N-acylsphing-4-enine [RHEA:70235]
  beta-D-glucosyl-(1<->1)-N-octadecanoylsphing-4-enine + cholesterol = cholesteryl 3-beta-D-glucoside + N-octadecanoylsphing-4-enine [RHEA:70311]
  beta-D-xylosyl-(1<->1')-N-(9Z-octadecenoyl)-sphing-4-enine + cholesterol = cholesteryl 3-beta-D-xyloside + N-(9Z-octadecenoyl)-sphing-4-enine [RHEA:70251]
  a beta-D-xylosyl-(1<->1')-N-acylsphing-4-enine + cholesterol = cholesteryl 3-beta-D-xyloside + an N-acylsphing-4-enine [RHEA:70239]
  beta-D-glucosyl-N-dodecanoylsphing-4-enine + cholesterol = N-dodecanoylsphing-4-enine + cholesteryl 3-beta-D-glucoside [RHEA:70307]
  beta-D-glucosyl-N-octanoylsphing-4E-enine + cholesterol = N-octanoylsphing-4-enine + cholesteryl 3-beta-D-glucoside [RHEA:70303]
  beta-D-glucosyl-(1<->1')-N-(15Z-tetracosenoyl)-sphing-4-enine + cholesterol = N-(15Z-tetracosenoyl)-sphing-4-enine + cholesteryl 3-beta-D-glucoside [RHEA:70315]
Member: adrenodoxin-NADP(+) reductase (EC 1.18.1.6). Genes: Fdxr (FREMAG_R08443, A0A850W9B3)
  2 reduced [adrenodoxin] + NADP(+) + H(+) = 2 oxidized [adrenodoxin] + NADPH [RHEA:42312]
Member: galactosylceramidase (EC 3.2.1.46); glucosylceramidase (EC 3.2.1.45). Genes: Gba_2 (FREMAG_R06022, A0A850W120)
  beta-D-glucosyl-N-(9Z-octadecenoyl)-sphing-4E-enine + cholesterol = N-(9Z-octadecenoyl)-sphing-4-enine + cholesteryl 3-beta-D-glucoside [RHEA:58324]
  a beta-D-galactosyl-(1<->1')-N-acylsphing-4-enine + cholesterol = cholesteryl 3-beta-D-galactoside + an N-acylsphing-4-enine [RHEA:70235]
  1-(beta-D-galactosyl)-N-dodecanoylsphing-4-enine + cholesterol = cholesteryl 3-beta-D-galactoside + N-dodecanoylsphing-4-enine [RHEA:70255]
  cholesteryl 3-beta-D-glucoside + H2O = cholesterol + D-glucose [RHEA:11956]
  a beta-D-glucosyl-(1<->1')-N-acylsphing-4-enine + cholesterol = cholesteryl 3-beta-D-glucoside + an N-acylsphing-4-enine [RHEA:58264]
  a beta-D-galactosyl-(1<->1')-N-acylsphing-4-enine + H2O = D-galactose + an N-acylsphing-4-enine [RHEA:14297]
  a beta-D-glucosyl-(1<->1')-N-acylsphing-4-enine + H2O = an N-acylsphing-4-enine + D-glucose [RHEA:13269]
  beta-D-xylosyl-(1<->1')-N-(9Z-octadecenoyl)-sphing-4-enine + cholesterol = cholesteryl 3-beta-D-xyloside + N-(9Z-octadecenoyl)-sphing-4-enine [RHEA:70251]
  beta-D-glucosyl-(1<->1)-N-octadecanoylsphing-4-enine + cholesterol = cholesteryl 3-beta-D-glucoside + N-octadecanoylsphing-4-enine [RHEA:70311]
  a beta-D-xylosyl-(1<->1')-N-acylsphing-4-enine + cholesterol = cholesteryl 3-beta-D-xyloside + an N-acylsphing-4-enine [RHEA:70239]
  beta-D-glucosyl-N-octanoylsphing-4E-enine + cholesterol = N-octanoylsphing-4-enine + cholesteryl 3-beta-D-glucoside [RHEA:70303]
  beta-D-glucosyl-(1<->1')-N-(15Z-tetracosenoyl)-sphing-4-enine + cholesterol = N-(15Z-tetracosenoyl)-sphing-4-enine + cholesteryl 3-beta-D-glucoside [RHEA:70315]
  beta-D-glucosyl-N-dodecanoylsphing-4-enine + cholesterol = N-dodecanoylsphing-4-enine + cholesteryl 3-beta-D-glucoside [RHEA:70307]
Member: galactosylceramidase (EC 3.2.1.46); glucosylceramidase (EC 3.2.1.45). Genes: Gba_1 (FREMAG_R06021, A0A850W5F5)
  beta-D-glucosyl-N-(9Z-octadecenoyl)-sphing-4E-enine + cholesterol = N-(9Z-octadecenoyl)-sphing-4-enine + cholesteryl 3-beta-D-glucoside [RHEA:58324]
  a beta-D-galactosyl-(1<->1')-N-acylsphing-4-enine + cholesterol = cholesteryl 3-beta-D-galactoside + an N-acylsphing-4-enine [RHEA:70235]
  1-(beta-D-galactosyl)-N-dodecanoylsphing-4-enine + cholesterol = cholesteryl 3-beta-D-galactoside + N-dodecanoylsphing-4-enine [RHEA:70255]
  a beta-D-galactosyl-(1<->1')-N-acylsphing-4-enine + H2O = D-galactose + an N-acylsphing-4-enine [RHEA:14297]
  a beta-D-glucosyl-(1<->1')-N-acylsphing-4-enine + cholesterol = cholesteryl 3-beta-D-glucoside + an N-acylsphing-4-enine [RHEA:58264]
  a beta-D-glucosyl-(1<->1')-N-acylsphing-4-enine + H2O = an N-acylsphing-4-enine + D-glucose [RHEA:13269]
  cholesteryl 3-beta-D-glucoside + H2O = cholesterol + D-glucose [RHEA:11956]
  beta-D-glucosyl-(1<->1)-N-octadecanoylsphing-4-enine + cholesterol = cholesteryl 3-beta-D-glucoside + N-octadecanoylsphing-4-enine [RHEA:70311]
  beta-D-xylosyl-(1<->1')-N-(9Z-octadecenoyl)-sphing-4-enine + cholesterol = cholesteryl 3-beta-D-xyloside + N-(9Z-octadecenoyl)-sphing-4-enine [RHEA:70251]
  a beta-D-xylosyl-(1<->1')-N-acylsphing-4-enine + cholesterol = cholesteryl 3-beta-D-xyloside + an N-acylsphing-4-enine [RHEA:70239]
  beta-D-glucosyl-N-dodecanoylsphing-4-enine + cholesterol = N-dodecanoylsphing-4-enine + cholesteryl 3-beta-D-glucoside [RHEA:70307]
  beta-D-glucosyl-N-octanoylsphing-4E-enine + cholesterol = N-octanoylsphing-4-enine + cholesteryl 3-beta-D-glucoside [RHEA:70303]
  beta-D-glucosyl-(1<->1')-N-(15Z-tetracosenoyl)-sphing-4-enine + cholesterol = N-(15Z-tetracosenoyl)-sphing-4-enine + cholesteryl 3-beta-D-glucoside [RHEA:70315]
Other members. Genes: Star_0 (FREMAG_R12747, A0A850W4J1), Star_1 (FREMAG_R02967, A0A850WIF6)
